# RNA biosynthesis > transcriptional regulation > AP2/ERF  transcription factor superfamily > transcription factor (ERF)

Organism: Saccharum spontaneum
Source: MapMan bin assignment (PLAZA 5.0)

Genes assigned to this bin (88):
- Sspon.02G0016810-1A
- Sspon.01G0023270-2D
- Sspon.02G0029880-1A
- Sspon.01G0033890-1A
- Sspon.02G0001330-3D
- Sspon.05G0031220-1C
- Sspon.03G0045150-1D
- Sspon.06G0004580-1A
- Sspon.07G0005000-2C
- Sspon.03G0032010-3D
- Sspon.02G0038790-1B
- Sspon.08G0014380-3D
- Sspon.08G0014380-1P
- Sspon.08G0012460-1A
- Sspon.01G0034960-2C
- Sspon.02G0013210-2B
- Sspon.02G0001330-1A
- Sspon.03G0032010-2C
- Sspon.02G0056990-1D
- Sspon.03G0024440-3C
- Sspon.05G0028060-1B
- Sspon.03G0019600-2B
- Sspon.03G0032010-1B
- Sspon.04G0011360-2B
- Sspon.02G0029880-1P
- Sspon.04G0011360-1P
- Sspon.03G0002110-1A
- Sspon.02G0033120-1B
- Sspon.02G0004580-1A
- Sspon.07G0023420-1B
- Sspon.07G0023420-2D
- Sspon.04G0015490-1A
- Sspon.01G0014380-2B
- Sspon.03G0032010-1P
- Sspon.04G0032830-1C
- Sspon.03G0019600-1A
- Sspon.02G0050520-2D
- Sspon.02G0022780-2B
- Sspon.08G0014380-1A
- Sspon.02G0004580-3D
- Sspon.02G0022620-1A
- Sspon.08G0012460-1P
- Sspon.02G0003380-2B
- Sspon.03G0024440-4D
- Sspon.05G0022020-1B
- Sspon.01G0033890-2D
- Sspon.03G0004890-2B
- Sspon.02G0009790-2B
- Sspon.05G0018650-2B
- Sspon.02G0016810-2B
- Sspon.01G0011160-1A
- Sspon.07G0021670-1B
- Sspon.01G0043560-1B
- Sspon.07G0021670-3D
- Sspon.05G0018650-1A
- Sspon.05G0022020-2D
- Sspon.05G0005920-1A
- Sspon.08G0012460-4D
- Sspon.03G0019600-3D
- Sspon.01G0034960-1B
- Sspon.05G0005930-1P
- Sspon.03G0006340-2C
- Sspon.02G0013210-3D
- Sspon.02G0013210-1P
- Sspon.08G0014380-2B
- Sspon.07G0021670-1T
- Sspon.01G0014380-1A
- Sspon.02G0013210-1A
- Sspon.07G0021670-2C
- Sspon.08G0012460-2B
- Sspon.03G0001720-3D
- Sspon.02G0057190-1D
- Sspon.02G0009790-1A
- Sspon.08G0012460-3C
- Sspon.02G0022780-1P
- Sspon.03G0024440-2B
- Sspon.03G0002110-2D
- Sspon.02G0001330-2C
- Sspon.04G0011360-1A
- Sspon.02G0016810-3D
- Sspon.03G0004890-1A
- Sspon.05G0028060-2D
- Sspon.03G0024440-1A
- Sspon.02G0038790-2D
- Sspon.02G0004580-2C
- Sspon.02G0022590-2B
- Sspon.02G0050520-1C
- Sspon.02G0003380-1A

Identifier: 15.5.7.1
Parent bin: RNA biosynthesis > transcriptional regulation > AP2/ERF  transcription factor superfamily
